A KEGG organism pathway
Organism: Rickettsia endosymbiont of Cimex lectularius (Prokaryotes > Bacteria > Alphaproteobacteria > Rickettsia)
The steps and any description are KEGG's general ones. This genome's genes are matched to them by orthology.

Reactions
  Daidzin => Daidzein. Daidzin + H2O <=> Daidzein + beta-D-Glucose (R13051, EC 3.2.1.21). Catalysed by beta-glucosidase: LF884_01760.
  Genistin => Genistein. Genistin + H2O <=> Genistein + beta-D-Glucose (R13052, EC 3.2.1.21). Catalysed by beta-glucosidase: LF884_01760.
  Isoquercitrin => Quercetin. Isoquercitrin + H2O <=> Quercetin + beta-D-Glucose (R13065, EC 3.2.1.21). Catalysed by beta-glucosidase: LF884_01760.
  Naringenin 7-O-beta-D-glucoside => Naringenin. Naringenin 7-O-beta-D-glucoside + H2O <=> Naringenin + beta-D-Glucose (R13081, EC 3.2.1.21). Catalysed by beta-glucosidase: LF884_01760.

This pathway is Degradation of flavonoids - Rickettsia endosymbiont of Cimex lectularius.
KEGG pathway rex00946
Class: Metabolism > Biosynthesis of other secondary metabolites
